L-leucine degradation in Blastomyces gilchristii SLH14081

Class: Amino-acid degradation. Proteins placed by automatic annotation (unreviewed entries).

Sub-pathway: (S)-3-hydroxy-3-methylglutaryl-CoA from 3-isovaleryl-CoA
Step 2 of 3: methylcrotonoyl-CoA carboxylase (EC 6.4.1.4). Genes: BDBG_01196 (A0A179U9N0)
  3-methylbut-2-enoyl-CoA + hydrogencarbonate + ATP = 3-methyl-(2E)-glutaconyl-CoA + ADP + phosphate + H(+) [RHEA:13589]

Not placed at a step:
Member: propionyl-CoA carboxylase (EC 6.4.1.3). Genes: BDBG_03262 (A0A179UGJ5)
  propanoyl-CoA + hydrogencarbonate + ATP = (S)-methylmalonyl-CoA + ADP + phosphate + H(+) [RHEA:23720]
  butanoyl-CoA + hydrogencarbonate + ATP = (2S)-ethylmalonyl-CoA + ADP + phosphate + H(+) [RHEA:59520]
